Organism: Vibrio algicola. Proteins placed by automatic annotation (unreviewed entries).

Sub-pathway: iminoaspartate from L-aspartate (oxidase route)
Step 1 of 1: L-aspartate oxidase (EC 1.4.3.16). Genes: nadB (GFB47_02500, A0A5Q0TB53)
  L-aspartate + O2 = iminosuccinate + H2O2 [RHEA:25876]

Sub-pathway: nicotinate D-ribonucleotide from nicotinate
Step 1 of 1: nicotinate phosphoribosyltransferase (EC 6.3.4.21). Genes: pncB (GFB47_08080, A0A5Q0TFA0)
  5-phospho-alpha-D-ribose 1-diphosphate + nicotinate + ATP + H2O = nicotinate beta-D-ribonucleotide + ADP + phosphate + diphosphate [RHEA:36163]

Sub-pathway: deamido-NAD(+) from nicotinate D-ribonucleotide
Step 1 of 1: nicotinate-nucleotide adenylyltransferase (EC 2.7.7.18). Genes: GFB47_13460 (A0A5Q0TIE2)
  nicotinate beta-D-ribonucleotide + ATP + H(+) = deamido-NAD(+) + diphosphate [RHEA:22860]

Sub-pathway: NAD(+) from deamido-NAD(+) (ammonia route)
Step 1 of 1: NAD(+) synthase (EC 6.3.1.5). Genes: nadE (GFB47_13455, A0A5Q0THW1)
  deamido-NAD(+) + NH4(+) + ATP = AMP + diphosphate + NAD(+) + H(+) [RHEA:21188]

Sub-pathway: quinolinate from iminoaspartate
Step 1 of 1: quinolinate synthase (EC 2.5.1.72). Genes: nadA (GFB47_06765, A0A5Q0TIM4)
  iminosuccinate + dihydroxyacetone phosphate = quinolinate + phosphate + 2 H2O + H(+) [RHEA:25888]

Not placed at a step:
Other members. Genes: nadC (GFB47_09485, A0A5Q0TFJ3)

Pathway: NAD(+) biosynthesis (cofactor biosynthesis) in Vibrio algicola.
